Protein biosynthesis > aminoacyl-tRNA synthetase activities > asparagine-tRNA ligase
Quercus lobata, MapMan bin assignment (PLAZA 5.0)

Identifier: 17.2.3
Parent bin: Protein biosynthesis > aminoacyl-tRNA synthetase activities

Genes assigned to this bin (4):
QL07p040810, QL12p012112, SYNC1, NS2
